Organism: Mesorhizobium kowhaii. Proteins placed by automatic annotation (unreviewed entries).

Sub-pathway: formate from formaldehyde (glutathione route)
Step 1 of 3: S-(hydroxymethyl)glutathione synthase (EC 4.4.1.22). Genes: gfa (B5V02_22680, A0A2W7CQA0)
  S-(hydroxymethyl)glutathione = glutathione + formaldehyde [RHEA:22488]

Pathway: formaldehyde degradation (one-carbon metabolism) in Mesorhizobium kowhaii.
